A KEGG organism pathway
Organism: Micromonas commoda (Eukaryotes > Plants > Green algae > Mamiellophyceae)
Projected from a reference pathway through KEGG orthologs, so not all of it need apply to this organism.

Reaction sequence 1:
1. Tetrahydrofolate <=> 5,10-Methylenetetrahydrofolate. 5,10-Methylenetetrahydrofolate + Glycine + H2O <=> Tetrahydrofolate + L-Serine (R00945, EC 2.1.2.1). Catalysed by glycine hydroxymethyltransferase: SHMT (MICPUN_104794), MICPUN_63428, MICPUN_96092.
2. 5,10-Methylenetetrahydrofolate <=> 5,10-Methenyltetrahydrofolate. 5,10-Methylenetetrahydrofolate + NADP+ <=> 5,10-Methenyltetrahydrofolate + NADPH (R01220, EC 1.5.1.5). Catalysed by methylenetetrahydrofolate dehydrogenase (NADP+) / methenyltetrahydrofolate cyclohydrolase: MICPUN_108188, MICPUN_79165.
3. 5,10-Methenyltetrahydrofolate <=> 10-Formyltetrahydrofolate. 5,10-Methenyltetrahydrofolate + H2O <=> 10-Formyltetrahydrofolate + H+ (R01655, EC 3.5.4.9). Catalysed by methylenetetrahydrofolate dehydrogenase (NADP+) / methenyltetrahydrofolate cyclohydrolase: MICPUN_108188, MICPUN_79165.
4. 10-Formyltetrahydrofolate <=> Tetrahydrofolate. Tetrahydrofolate + Formate + ATP <=> ADP + Orthophosphate + 10-Formyltetrahydrofolate (R00943, EC 6.3.4.3). Catalysed by formate--tetrahydrofolate ligase: MICPUN_93776.

Reaction sequence 2 (genes listed for only part of it):
1. L-Methionine => S-Adenosyl-L-methionine. Orthophosphate + Diphosphate + S-Adenosyl-L-methionine <=> ATP + L-Methionine + H2O (R00177, EC 2.5.1.6). Catalysed by S-adenosylmethionine synthetase: MICPUN_109618.
2. S-Adenosyl-L-methionine => S-Adenosyl-L-homocysteine. S-Adenosyl-L-methionine + DNA cytosine <=> S-Adenosyl-L-homocysteine + 5-Methylcytosine in DNA (R04858, EC 2.1.1.37). Catalysed by DNA (cytosine-5)-methyltransferase 1: MICPUN_55779.
3. S-Adenosyl-L-homocysteine => L-Homocysteine. S-Adenosyl-L-homocysteine + H2O <=> Adenosine + L-Homocysteine (R00192, EC 3.13.2.1). Catalysed by adenosylhomocysteinase: MICPUN_64117.
4. L-Serine + L-Homocysteine => L-Cystathionine. Reaction R01290. No gene is listed for this step.

Further reactions:
- Choline => Betaine aldehyde. Choline + Oxygen + 2 Reduced ferredoxin + 2 H+ <=> Betaine aldehyde + 2 H2O + 2 Oxidized ferredoxin (R07409, EC 1.14.15.7). Catalysed by choline monooxygenase: TIC55-6 (MICPUN_68852).
- 5-Methyltetrahydrofolate <=> Tetrahydrofolate. 5-Methyltetrahydrofolate + L-Homocysteine <=> Tetrahydrofolate + L-Methionine (R00946, EC 2.1.1.13). Catalysed by 5-methyltetrahydrofolate--homocysteine methyltransferase: MICPUN_105867.
- Tetrahydrofolate <=> 5,10-Methylenetetrahydrofolate. [Protein]-S8-aminomethyldihydrolipoyllysine + Tetrahydrofolate <=> Dihydrolipoylprotein + 5,10-Methylenetetrahydrofolate + Ammonia (R04125, EC 2.1.2.10). Catalysed by glycine cleavage system T protein (aminomethyltransferase): GCST (MICPUN_59804).
- 5,10-Methylenetetrahydrofolate <=> Dihydrofolate. dUMP + 5,10-Methylenetetrahydrofolate <=> Dihydrofolate + dTMP (R02101, EC 2.1.1.45). Catalysed by dihydrofolate reductase / thymidylate synthase: DHFR-TS (MICPUN_58650).
- Dihydrofolate <=> Tetrahydrofolate. Tetrahydrofolate + NAD+ <=> Dihydrofolate + NADH + H+ (R00936, EC 1.5.1.3). Catalysed by dihydrofolate reductase / thymidylate synthase: DHFR-TS.
- Dihydrofolate <=> Tetrahydrofolate. Tetrahydrofolate + NADP+ <=> Dihydrofolate + NADPH + H+ (R00939, EC 1.5.1.3). Catalysed by dihydrofolate reductase / thymidylate synthase: DHFR-TS.
- 5,10-Methenyltetrahydrofolate => Folinic acid. Folinic acid <=> 5,10-Methenyltetrahydrofolate + H2O (R02300, EC 2.1.2.10). Catalysed by glycine cleavage system T protein (aminomethyltransferase): GCST.
- Folinic acid => 5,10-Methenyltetrahydrofolate. ATP + Folinic acid + H+ <=> ADP + Orthophosphate + 5,10-Methenyltetrahydrofolate (R02301, EC 6.3.3.2). Catalysed by 5-formyltetrahydrofolate cyclo-ligase: MICPUN_62259, MICPUN_71689.
- 5,10-Methenyltetrahydrofolate => Tetrahydrofolate. 5'-Phosphoribosylglycinamide + 5,10-Methenyltetrahydrofolate + H2O <=> 5'-Phosphoribosyl-N-formylglycinamide + Tetrahydrofolate (R04326, EC 2.1.2.2). Catalysed by phosphoribosylglycinamide formyltransferase: MICPUN_55714.
- 10-Formyltetrahydrofolate <=> Tetrahydrofolate. 10-Formyltetrahydrofolate + 5'-Phosphoribosylglycinamide <=> Tetrahydrofolate + 5'-Phosphoribosyl-N-formylglycinamide (R04325, EC 2.1.2.2). Catalysed by phosphoribosylglycinamide formyltransferase: MICPUN_55714.
- 10-Formyltetrahydrofolate <=> Tetrahydrofolate. 10-Formyltetrahydrofolate + 1-(5'-Phosphoribosyl)-5-amino-4-imidazolecarboxamide <=> Tetrahydrofolate + 1-(5'-Phosphoribosyl)-5-formamido-4-imidazolecarboxamide (R04560, EC 2.1.2.3). Catalysed by phosphoribosylaminoimidazolecarboxamide formyltransferase / IMP cyclohydrolase: MICPUN_102516.
- Folate => Tetrahydrofolate. Tetrahydrofolate + 2 NAD+ <=> Folate + 2 NADH + 2 H+ (R00937, EC 1.5.1.3). Catalysed by dihydrofolate reductase / thymidylate synthase: DHFR-TS.
- Folate => Tetrahydrofolate. Tetrahydrofolate + 2 NADP+ <=> Folate + 2 NADPH + 2 H+ (R00940, EC 1.5.1.3). Catalysed by dihydrofolate reductase / thymidylate synthase: DHFR-TS.
- Folate <=> Dihydrofolate. Dihydrofolate + NAD+ <=> Folate + NADH + H+ (R02235, EC 1.5.1.3). Catalysed by dihydrofolate reductase / thymidylate synthase: DHFR-TS.
- Folate <=> Dihydrofolate. Dihydrofolate + NADP+ <=> Folate + NADPH + H+ (R02236, EC 1.5.1.3). Catalysed by dihydrofolate reductase / thymidylate synthase: DHFR-TS.

Other genes on the map:
- GCSP (MICPUN_104877): glycine cleavage system P-protein [K00281; EC 1.4.4.2]
- MICPUN_104967: dihydrolipoyl dehydrogenase [K00382; EC 1.8.1.4]
- LPD_B273 (MICPUN_104984): also known as glycine decarboxylase L-protein [K00382; EC 1.8.1.4]
- GCSH (MICPUN_104779): glycine cleavage system H-protein [K02437]

Name of this pathway: One carbon pool by folate - Micromonas commoda
KEGG pathway mis00670
Class: Metabolism > Metabolism of cofactors and vitamins

Modules complete in this genome:
- C1-unit interconversion, prokaryotes (M00140)
- Glycine cleavage system (M00621)
